Organism: Homo sapiens

Components:
1. CCDC88B (Coiled-coil domain-containing protein 88B, UniProt A6NC98)
2. CD2BP2 (CD2 antigen cytoplasmic tail-binding protein 2, UniProt O95400)
3. IK (Protein Red, UniProt Q13123)

hu.MAP: huMAP3_06730.1
Evidence: machine learning method evidence used in automatic assertion (ECO:0008004)

Complex: Predicted complex CCDC88B-CD2BP2-IK
Complex Portal accession: CPX-13967